Glycerolipid metabolism in Eurypyga helias

Class: Lipid metabolism. Proteins placed by automatic annotation (unreviewed entries).

Member: diacylglycerol kinase (ATP) (EC 2.7.1.107). Genes: N326_00929 (A0A093IX40), N326_12190 (A0A093LQQ6)
  a 1,2-diacyl-sn-glycerol + ATP = a 1,2-diacyl-sn-glycero-3-phosphate + ADP + H(+) [RHEA:10272]
  1,2-di-(9Z-octadecenoyl)-sn-glycerol + ATP = 1,2-di-(9Z-octadecenoyl)-sn-glycero-3-phosphate + ADP + H(+) [RHEA:40327]
Member: diacylglycerol kinase (ATP) (EC 2.7.1.107). Genes: N326_01236 (A0A093J490)
  1,2-di-(9Z-octadecenoyl)-sn-glycerol + ATP = 1,2-di-(9Z-octadecenoyl)-sn-glycero-3-phosphate + ADP + H(+) [RHEA:40327]
  a 1,2-diacyl-sn-glycerol + ATP = a 1,2-diacyl-sn-glycero-3-phosphate + ADP + H(+) [RHEA:10272]
  1-octadecanoyl-2-(5Z,8Z,11Z,14Z-eicosatetraenoyl)-sn-glycerol + ATP = 1-octadecanoyl-2-(5Z,8Z,11Z,14Z-eicosatetraenoyl)-sn-glycero-3-phosphate + ADP + H(+) [RHEA:40323]
Member: diacylglycerol kinase (ATP) (EC 2.7.1.107); alkylglycerol kinase (EC 2.7.1.93). Genes: N326_07585 (A0A093LDS6)
  1,2-di-(9Z-octadecenoyl)-sn-glycerol + ATP = 1,2-di-(9Z-octadecenoyl)-sn-glycero-3-phosphate + ADP + H(+) [RHEA:40327]
  a 1,2-diacyl-sn-glycerol + ATP = a 1,2-diacyl-sn-glycero-3-phosphate + ADP + H(+) [RHEA:10272]
  1-octadecanoyl-2-(5Z,8Z,11Z,14Z-eicosatetraenoyl)-sn-glycerol + ATP = 1-octadecanoyl-2-(5Z,8Z,11Z,14Z-eicosatetraenoyl)-sn-glycero-3-phosphate + ADP + H(+) [RHEA:40323]
  1,2-didecanoyl-sn-glycerol + ATP = 1,2-didecanoyl-sn-glycero-3-phosphate + ADP + H(+) [RHEA:43428]
  a 1-O-alkyl-sn-glycerol + ATP = a 1-O-alkyl-sn-glycero-3-phosphate + ADP + H(+) [RHEA:16937]
  1-O-hexadecyl-2-acetyl-sn-glycerol + ATP = 1-O-hexadecyl-2-acetyl-sn-glycero-3-phosphate + ADP + H(+) [RHEA:41676]
  1-O-hexadecyl-sn-glycerol + ATP = 1-O-hexadecyl-sn-glycero-3-phosphate + ADP + H(+) [RHEA:41672]
  1-O-alkyl-2-acyl-sn-glycerol + ATP = 1-O-alkyl-2-acyl-sn-glycero-3-phosphate + ADP + H(+) [RHEA:44072]
  1-O-hexadecyl-2-(5Z,8Z,11Z,14Z-eicosatetraenoyl)-sn-glycerol + ATP = 1-O-hexadecyl-2-(5Z,8Z,11Z,14Z-eicosatetraenoyl)-sn-glycero-3-phosphate + ADP + H(+) [RHEA:40403]
  1-hexadecanoyl-2-(9Z-octadecenoyl)-sn-glycerol + ATP = 1-hexadecanoyl-2-(9Z-octadecenoyl)-sn-glycero-3-phosphate + ADP + H(+) [RHEA:43416]
  1-O-hexadecyl-2-(9Z-octadecenoyl)-sn-glycerol + ATP = 1-O-hexadecyl-2-(9Z-octadecenoyl)-sn-glycero-3-phosphate + ADP + H(+) [RHEA:40407]
  1,2-di-(5Z,8Z,11Z,14Z)-eicosatetraenoyl-sn-glycerol + ATP = 1,2-di-(5Z,8Z,11Z,14Z)-eicosatetraenoyl-sn-glycero-3-phosphate + ADP + H(+) [RHEA:40351]
  1-eicosanoyl-2-(5Z,8Z,11Z,14Z)-eicosatetraenoyl-sn-glycerol + ATP = 1-eicosanoyl-2-(5Z,8Z,11Z,14Z)-eicosatetraenoyl-sn-glycero-3-phosphate + ADP + H(+) [RHEA:40331]
  1-hexadecanoyl-2-(5Z,8Z,11Z,14Z-eicosatetraenoyl)-sn-glycerol + ATP = 1-hexadecanoyl-2-(5Z,8Z,11Z,14Z-eicosatetraenoyl)-sn-glycero-3-phosphate + ADP + H(+) [RHEA:40335]
  1,2-ditetradecanoyl-sn-glycerol + ATP = 1,2-ditetradecanoyl-sn-glycero-3-phosphate + ADP + H(+) [RHEA:43444]
  1-(9Z-octadecenoyl)-2-hexadecanoyl-sn-glycerol + ATP = 1-(9Z)-octadecenoyl-2-hexadecanoyl-sn-glycero-3-phosphate + ADP + H(+) [RHEA:43420]
  1-octadecanoyl-2-(4Z,7Z,10Z,13Z,16Z,19Z-docosahexaenoyl)-sn-glycerol + ATP = 1-octadecanoyl-2-(4Z,7Z,10Z,13Z,16Z,19Z-docosahexaenoyl)-sn-glycero-3-phosphate + ADP + H(+) [RHEA:40359]
  1-octadecanoyl-2-(9Z-octadecenoyl)-sn-glycerol + ATP = 1-octadecanoyl-2-(9Z-octadecenoyl)-sn-glycero-3-phosphate + ADP + H(+) [RHEA:43424]
